3-deoxy-D-manno-octulosonate biosynthesis in Planctopirus hydrillae

Class: Carbohydrate biosynthesis. Proteins placed by automatic annotation (unreviewed entries).

Sub-pathway: 3-deoxy-D-manno-octulosonate from D-ribulose 5-phosphate
Step 2 of 3: 3-deoxy-8-phosphooctulonate synthase (EC 2.5.1.55). Genes: A6X21_15000 (A0A1C3E3T3)
  D-arabinose 5-phosphate + phosphoenolpyruvate + H2O = 3-deoxy-alpha-D-manno-2-octulosonate-8-phosphate + phosphate [RHEA:14053]
